A KEGG organism pathway
Organism: Nocardia yamanashiensis (Prokaryotes > Bacteria > Actinomycetota > Nocardia)
Genes are placed on KEGG's reference pathway by orthology. The organism may not use every step.

Reactions:
* Propanoyl-CoA <=> Propenoyl-CoA. Propanoyl-CoA + Oxygen <=> Propenoyl-CoA + Hydrogen peroxide (R12356, EC 1.3.3.6). Catalysed by acyl-CoA oxidase: LTV02_08245, LTV02_14385.
* Propenoyl-CoA <=> 3-Hydroxypropionyl-CoA. 3-Hydroxypropionyl-CoA <=> Propenoyl-CoA + H2O (R03045, EC 4.2.1.17). Catalysed by enoyl-CoA hydratase: LTV02_25515, LTV02_04645, LTV02_00115; 3-hydroxyacyl-CoA dehydrogenase / enoyl-CoA hydratase / 3-hydroxybutyryl-CoA epimerase: LTV02_37545, LTV02_30160.
* 3-Oxopropanoate => Acetyl-CoA. 3-Oxopropanoate + CoA + NAD+ <=> Acetyl-CoA + CO2 + NADH + H+ (R00705, EC 1.2.1.18, 1.2.1.27). Catalysed by malonate-semialdehyde dehydrogenase (acetylating) / methylmalonate-semialdehyde dehydrogenase: LTV02_01980, LTV02_25535.
* 3-Oxopropanoate => Acetyl-CoA. 3-Oxopropanoate + CoA + NADP+ <=> Acetyl-CoA + CO2 + NADPH + H+ (R00706, EC 1.2.1.18). Catalysed by malonate-semialdehyde dehydrogenase (acetylating) / methylmalonate-semialdehyde dehydrogenase: LTV02_01980, LTV02_25535.
* beta-Alanine <=> 3-Oxopropanoate. beta-Alanine + 2-Oxoglutarate <=> 3-Oxopropanoate + L-Glutamate (R00908, EC 2.6.1.19, 2.6.1.55). Catalysed by 4-aminobutyrate aminotransferase / (S)-3-amino-2-methylpropionate transaminase / 5-aminovalerate transaminase: gabT (LTV02_16925); taurine---2-oxoglutarate transaminase: LTV02_01975.
* beta-Alanine => Pantothenate. ATP + (R)-Pantoate + beta-Alanine <=> AMP + Diphosphate + Pantothenate (R02473, EC 6.3.2.1). Catalysed by pantoate--beta-alanine ligase: panC (LTV02_29285).
* L-Aspartate => beta-Alanine. L-Aspartate <=> beta-Alanine + CO2 (R00489, EC 4.1.1.11, 4.1.1.15). Catalysed by aspartate 1-decarboxylase: LTV02_29280; glutamate decarboxylase: LTV02_28430.
* 5,6-Dihydrouracil <=> 3-Ureidopropionate. 5,6-Dihydrouracil + H2O <=> 3-Ureidopropionate (R02269, EC 3.5.2.2). Catalysed by dihydropyrimidinase: hydA (LTV02_13635).
* 3-Ureidopropionate <=> beta-Alanine. 3-Ureidopropionate + H2O <=> beta-Alanine + CO2 + Ammonia (R00905, EC 3.5.1.6). Catalysed by beta-ureidopropionase: LTV02_13640; beta-ureidopropionase / N-carbamoyl-L-amino-acid hydrolase: LTV02_30990.
* 3-Aminopropanal => beta-Alanine. 3-Aminopropanal + NAD+ + H2O <=> beta-Alanine + NADH + H+ (R00904, EC 1.2.1.3). Catalysed by aldehyde dehydrogenase (NAD+): LTV02_08665, LTV02_23000, LTV02_29795, LTV02_32745.
* 4-Aminobutyraldehyde => 4-Aminobutanoate. 4-Aminobutyraldehyde + NAD+ + H2O <=> 4-Aminobutanoate + NADH + H+ (R02549, EC 1.2.1.3). Catalysed by aldehyde dehydrogenase (NAD+): LTV02_08665, LTV02_23000, LTV02_29795, LTV02_32745.
* 1,3-Diaminopropane => 3-Aminopropanal. 1,3-Diaminopropane + Oxygen + H2O <=> 3-Aminopropanal + Ammonia + Hydrogen peroxide (R03139, EC 1.4.3.21). Catalysed by primary-amine oxidase: LTV02_08655.

Compounds on the reference map, across all species:
Acetyl-CoA; L-Aspartate; Malonyl-CoA; beta-Alanine; Propanoyl-CoA; Uracil; L-Histidine; 3-Oxopropanoate; Spermidine; 4-Aminobutanoate; Malonate; Carnosine; 5,6-Dihydrouracil; 4-Aminobutyraldehyde; Spermine; Propynoate; Pantothenate; Propenoyl-CoA; 1,3-Diaminopropane; 3-Hydroxypropanoate; N-Acetyl-beta-alanine; beta-Alanyl-N(pi)-methyl-L-histidine; beta-Alanyl-CoA; 3-Ureidopropionate; D-4'-Phosphopantothenate; Quinolinate; beta-Alanyl-L-arginine; beta-Alanyl-L-lysine; 3-Aminopropanal; 3-Hydroxypropionyl-CoA; beta-Nitropropanoate; 3-Aminopropiononitrile

This pathway is beta-Alanine metabolism - Nocardia yamanashiensis.
KEGG pathway nya00410
Class: Metabolism > Metabolism of other amino acids

Related pathways:
* Fatty acid biosynthesis; Pyrimidine metabolism; Alanine, aspartate and glutamate metabolism; Arginine and proline metabolism; Cyanoamino acid metabolism; Propanoate metabolism; Pantothenate and CoA biosynthesis
